L-histidine biosynthesis in Piloderma croceum F 1598

Class: Amino-acid biosynthesis. Proteins placed by automatic annotation (unreviewed entries).

Sub-pathway: L-histidine from 5-phospho-alpha-D-ribose 1-diphosphate
Step 1 of 9: ATP phosphoribosyltransferase (EC 2.4.2.17). Genes: PILCRDRAFT_824680 (A0A0C3BLL5)
  1-(5-phospho-beta-D-ribosyl)-ATP + diphosphate = 5-phospho-alpha-D-ribose 1-diphosphate + ATP [RHEA:18473]
Step 3 of 9: phosphoribosyl-AMP cyclohydrolase (EC 3.5.4.19); phosphoribosyl-ATP diphosphatase (EC 3.6.1.31); histidinol dehydrogenase (EC 1.1.1.23). Genes: PILCRDRAFT_811372 (A0A0C3BWF1)
  1-(5-phospho-beta-D-ribosyl)-5'-AMP + H2O = 1-(5-phospho-beta-D-ribosyl)-5-[(5-phospho-beta-D-ribosylamino)methylideneamino]imidazole-4-carboxamide [RHEA:20049]
  1-(5-phospho-beta-D-ribosyl)-ATP + H2O = 1-(5-phospho-beta-D-ribosyl)-5'-AMP + diphosphate + H(+) [RHEA:22828]
  L-histidinol + 2 NAD(+) + H2O = L-histidine + 2 NADH + 3 H(+) [RHEA:20641]
Step 4 of 9: 1-(5-phosphoribosyl)-5-[(5-phosphoribosylamino)methylideneamino]imidazole-4-carboxamide isomerase (EC 5.3.1.16). Genes: PILCRDRAFT_94497 (A0A0C3CM94)
  1-(5-phospho-beta-D-ribosyl)-5-[(5-phospho-beta-D-ribosylamino)methylideneamino]imidazole-4-carboxamide = 5-[(5-phospho-1-deoxy-D-ribulos-1-ylimino)methylamino]-1-(5-phospho-beta-D-ribosyl)imidazole-4-carboxamide [RHEA:15469]
Step 5 of 9: imidazole glycerol-phosphate synthase (EC 4.3.2.10); glutaminase (EC 3.5.1.2). Genes: PILCRDRAFT_827350 (A0A0C3BDP6)
  5-[(5-phospho-1-deoxy-D-ribulos-1-ylimino)methylamino]-1-(5-phospho-beta-D-ribosyl)imidazole-4-carboxamide + L-glutamine = D-erythro-1-(imidazol-4-yl)glycerol 3-phosphate + 5-amino-1-(5-phospho-beta-D-ribosyl)imidazole-4-carboxamide + L-glutamate + H(+) [RHEA:24793]
  L-glutamine + H2O = L-glutamate + NH4(+) [RHEA:15889]
Step 6 of 9: imidazoleglycerol-phosphate dehydratase (EC 4.2.1.19). Genes: PILCRDRAFT_815149 (A0A0C3G6Z6)
  D-erythro-1-(imidazol-4-yl)glycerol 3-phosphate = 3-(imidazol-4-yl)-2-oxopropyl phosphate + H2O [RHEA:11040]
Step 8 of 9: histidinol-phosphatase (EC 3.1.3.15). Genes: PILCRDRAFT_810492 (A0A0C3GPG5)
  L-histidinol phosphate + H2O = L-histidinol + phosphate [RHEA:14465]
